Energy Metabolism in Azorhizobium doebereinerae UFLA1 100
Subsystem of EMBL GEMs Azorhizobium doebereinerae UFLA1 100, a genome-scale metabolic model of Azorhizobium doebereinerae UFLA1 100. It holds 8 reactions and 8 genes.
The model file names no subsystems; reactions are grouped by the subsystem or pathway that their identifiers have in BiGG, VMH, KEGG or MetaCyc, so a group may be only a fragment of its pathway.

reaction | equation | compartment | EC | gene rule | PMID
Quinon:iron(III) oxidoreductase | 2 Fe3+ [extracellular space] + Ubiquinol [cytosol] → 2 Fe2+ [extracellular space] + 2 H+ [extracellular space] + Ubiquinone [cytosol] | several | - | - | -
NAD:FAD oxidoreductase | FADH2 + 2 NAD+ + Ferredoxin (reduced form 4:2) ⇌ FAD + 2 NADH + Ferredoxin (oxidized form 4:2) | cytosol | - | WP_029006191.1 and WP_029006192.1 | -
NADH dehydrogenase | 3 H+ [cytosol] + NADH [cytosol] + Ubiquinone [cytosol] → NAD+ [cytosol] + 2 H+ [extracellular space] + Ubiquinol [cytosol] | several | - | WP_029005702.1 | -
Cytochrome-c oxidase (2 protons translocated) periplasm | 4 H+ [cytosol] + 0.5 O2 [cytosol] + 2 Ferrocytochrome C [cytosol] → H2O [cytosol] + 2 H+ [periplasm] + 2 Ferricytochrome c [cytosol] | several | 1.9.3.1 | - | -
Cytochrome b Cytochrome c electron transfer | Ferrocytochrome c C42H53FeN8O6S2 + Ferricytochrome c ⇌ Ferricytochrome b + Ferrocytochrome C | cytosol | - | WP_029006447.1 | -
Cytochrome b Menaquinone oxidoreductase | Menaquinol 8 [cytosol] + 2 Ferricytochrome b [cytosol] → Menaquinone 8 [cytosol] + 2 H+ [periplasm] + 2 Ferrocytochrome c C42H53FeN8O6S2 [cytosol] | several | - | - | -
Menaquinone:FAD oxidoreductase | FADH2 + Menaquinone 8 → FAD + Menaquinol 8 | cytosol | - | WP_029003756.1 and WP_029006191.1 and WP_029006192.1 | -
Hydrogenase (menaquinone8: 2 protons) | 2 H+ [cytosol] + H2 [cytosol] + Menaquinone 8 [cytosol] → Menaquinol 8 [cytosol] + 2 H+ [extracellular space] | several | - | WP_029004861.1 and WP_029004862.1 and WP_029004863.1 | -

Genes: WP_029006447.1, WP_029003756.1, WP_029006191.1, WP_029006192.1, WP_029004861.1, WP_029004862.1, WP_029004863.1, WP_029005702.1